A KEGG organism pathway
Organism: Corynebacterium renale (Prokaryotes > Bacteria > Actinomycetota > Corynebacterium)
Derived from the reference map by orthology, which does not show that the pathway is active here.

[Genes]
wecA (NCTC7448_01711): putative UDP-N-acetylmuramyl pentapeptide phosphotransferase [K02851; EC 2.7.8.33, 2.7.8.35]

This pathway is O-Antigen repeat unit biosynthesis - Corynebacterium renale.
KEGG pathway crl00542
Class: Metabolism > Glycan biosynthesis and metabolism
